# Protein biosynthesis > organelle machinery > plastidial ribosome > small ribosomal subunit proteome > component psRPS3

Organism: Lolium perenne
Source: MapMan bin assignment (PLAZA 5.0)

Genes assigned to this bin (2):
- V3.Lp_chr5_0G17232
- V3.Lp_chr7_0.1G1264

Identifier: 17.7.2.2.3
Parent bin: Protein biosynthesis > organelle machinery > plastidial ribosome > small ribosomal subunit proteome
